Pathway: Mismatch repair - Epinephelus lanceolatus (giant grouper)
KEGG pathway ely03430
Organism: Epinephelus lanceolatus (giant grouper) (Eukaryotes > Animals > Fishes > other Teleostei)
Projected from a reference pathway through KEGG orthologs, so not all of it need apply to this organism.
Class: Genetic Information Processing > Replication and repair

Genes:
  pold1 (117268370): DNA polymerase delta catalytic subunit [K02327; EC 2.7.7.7]
  pold2 (117252255): DNA polymerase delta subunit 2 [K02328]
  ssbp1 (117248939): single-stranded DNA-binding protein, mitochondrial [K03111]
  pold3 (117271401): DNA polymerase delta subunit 3 [K03504]
  pold4 (117255050): DNA polymerase delta subunit 4 isoform X1 [K03505]
  pcna (117252045): proliferating cell nuclear antigen [K04802]
  117246829: replication protein A 70 kDa DNA-binding subunit-like [K07466]
  rpa1 (117260311): replication protein A 70 kDa DNA-binding subunit [K07466]
  mlh1 (117247828): DNA mismatch repair protein Mlh1 [K08734]
  msh2 (117246632): DNA mismatch repair protein MSH2 [K08735]
  msh3 (117251988): DNA mismatch repair protein MSH3 [K08736]
  msh6 (117247995): DNA mismatch repair protein MSH6 [K08737]
  mlh3 (117267151): DNA mismatch repair protein MLH3 [K08739]
  117264034: replication factor A2 [K10739]
  rpa2 (117265811): replication protein A 32 kDa subunit [K10739]
  rpa3 (117263667): replication protein A 14 kDa subunit [K10740]
  exo1 (117248812): exonuclease 1 [K10746; EC 3.1.-.-]
  lig1 (117271638): DNA ligase 1 [K10747; EC 6.5.1.1, 6.5.1.6, 6.5.1.7]
  rfc1 (117255966): replication factor C subunit 1 [K10754]
  rfc4 (117254232): replication factor C subunit 2/4 [K10755]
  rfc2 (117258606): replication factor C subunit 2/4 [K10755]
  rfc5 (117252530): replication factor C subunit 3/5 [K10756]
  rfc3 (117263734): replication factor C subunit 3/5 [K10756]
  pms2 (117246887): mismatch repair endonuclease PMS2 [K10858]
